A KEGG organism pathway
Organism: Candida tropicalis (Eukaryotes > Fungi > Ascomycetes > Pichiomycetes)
Genes are placed on KEGG's reference pathway by orthology. The organism may not use every step.

Reaction sequence 1
Step 1: Dolichyl phosphate => N-Acetyl-D-glucosaminyldiphosphodolichol. UDP-N-acetyl-alpha-D-glucosamine + Dolichyl phosphate <=> UMP + N-Acetyl-D-glucosaminyldiphosphodolichol (R05969, EC 2.7.8.15). Catalysed by UDP-N-acetylglucosamine--dolichyl-phosphate N-acetylglucosaminephosphotransferase: CTRG_01670.
Step 2: N-Acetyl-D-glucosaminyldiphosphodolichol => N,N'-Chitobiosyldiphosphodolichol. UDP-N-acetyl-D-glucosamine + N-Acetyl-D-glucosaminyldiphosphodolichol <=> UDP + N,N'-Chitobiosyldiphosphodolichol (R05970, EC 2.4.1.141). Catalysed by beta-1,4-N-acetylglucosaminyltransferase: CTRG_04377; beta-1,4-N-acetylglucosaminyltransferase: CTRG_02038.
Step 3: N,N'-Chitobiosyldiphosphodolichol => (GlcNAc)2 (Man)1 (PP-Dol)1. GDP-D-mannose + N,N'-Chitobiosyldiphosphodolichol <=> GDP + G00003 (R05972, EC 2.4.1.142). Catalysed by beta-1,4-mannosyltransferase: CTRG_03901.
Step 4: (GlcNAc)2 (Man)1 (PP-Dol)1 => (GlcNAc)2 (Man)2 (PP-Dol)1. GDP-D-mannose + G00003 <=> GDP + G00004 (R05973, EC 2.4.1.132). Catalysed by alpha-1,3/alpha-1,6-mannosyltransferase: CTRG_02748.
Step 5: (GlcNAc)2 (Man)2 (PP-Dol)1 => (GlcNAc)2 (Man)3 (PP-Dol)1. GDP-D-mannose + G00004 <=> GDP + G00005 (R06238, EC 2.4.1.257). Catalysed by alpha-1,3/alpha-1,6-mannosyltransferase: CTRG_02748.
Step 6: (GlcNAc)2 (Man)3 (PP-Dol)1 => (GlcNAc)2 (Man)4 (PP-Dol)1. G00005 + GDP-D-mannose <=> G10526 + GDP (R06127, EC 2.4.1.131). Catalysed by alpha-1,2-mannosyltransferase: CTRG_02923.
Step 7: (GlcNAc)2 (Man)4 (PP-Dol)1 => (GlcNAc)2 (Man)5 (PP-Dol)1. G10526 + GDP-D-mannose <=> G00006 + GDP (R06128, EC 2.4.1.131). Catalysed by alpha-1,2-mannosyltransferase: CTRG_02923.
Step 8: (GlcNAc)2 (Man)5 (PP-Dol)1 => (GlcNAc)2 (Man)6 (PP-Dol)1. Dolichyl phosphate D-mannose + G00006 <=> Dolichyl phosphate + G10595 (R06258, EC 2.4.1.258). Catalysed by alpha-1,3-mannosyltransferase: CTRG_02752.
Step 9: (GlcNAc)2 (Man)6 (PP-Dol)1 => (GlcNAc)2 (Man)7 (PP-Dol)1. Dolichyl phosphate D-mannose + G10595 <=> Dolichyl phosphate + G10596 (R06259, EC 2.4.1.259). Catalysed by alpha-1,2-mannosyltransferase: CTRG_05487.
Step 10: (GlcNAc)2 (Man)7 (PP-Dol)1 => (GlcNAc)2 (Man)8 (PP-Dol)1. Dolichyl phosphate D-mannose + G10596 <=> Dolichyl phosphate + G10597 (R06260, EC 2.4.1.260). Catalysed by alpha-1,6-mannosyltransferase: CTRG_05215.
Step 11: (GlcNAc)2 (Man)8 (PP-Dol)1 => (GlcNAc)2 (Man)9 (PP-Dol)1. Dolichyl phosphate D-mannose + G10597 <=> Dolichyl phosphate + G00007 (R06261, EC 2.4.1.261). Catalysed by alpha-1,2-mannosyltransferase: CTRG_05487.
Step 12: From the substrate of step 1: Dolichyl phosphate => Dolichyl beta-D-glucosyl phosphate. UDP-glucose + Dolichyl phosphate <=> UDP + Dolichyl beta-D-glucosyl phosphate (R01005, EC 2.4.1.117). Catalysed by dolichyl-phosphate beta-glucosyltransferase: CTRG_00822.
Step 13: Dolichyl beta-D-glucosyl phosphate + (GlcNAc)2 (Man)9 (PP-Dol)1 => (Glc)1 (GlcNAc)2 (Man)9 (PP-Dol)1. Dolichyl D-glucosyl phosphate + G00007 <=> Dolichyl phosphate + G10598 (R06262, EC 2.4.1.267). Catalysed by alpha-1,3-glucosyltransferase: CTRG_00695.
Step 14: (Glc)1 (GlcNAc)2 (Man)9 (PP-Dol)1 => (Glc)2 (GlcNAc)2 (Man)9 (PP-Dol)1. Dolichyl D-glucosyl phosphate + G10598 <=> Dolichyl phosphate + G10599 (R06263, EC 2.4.1.265). Catalysed by alpha-1,3-glucosyltransferase: CTRG_02368.
Step 15: (Glc)2 (GlcNAc)2 (Man)9 (PP-Dol)1 => (Glc)3 (GlcNAc)2 (Man)9 (PP-Dol)1. Dolichyl D-glucosyl phosphate + G10599 <=> Dolichyl phosphate + G00008 (R06264, EC 2.4.1.256). Catalysed by alpha-1,2-glucosyltransferase: CTRG_02349.

Reaction sequence 2 (genes listed for only part of it)
Step 1: (Glc)3 (GlcNAc)2 (Man)9 (Asn)1 => (Glc)2 (GlcNAc)2 (Man)9 (Asn)1. H2O + G00009 <=> beta-D-Glucose + G00171 (R05979, EC 3.2.1.106). Catalysed by mannosyl-oligosaccharide glucosidase: CTRG_04033.
Step 2: (Glc)2 (GlcNAc)2 (Man)9 (Asn)1 => (Glc)1 (GlcNAc)2 (Man)9 (Asn)1. H2O + G00171 <=> D-Glucose + G00010 (R05980, EC 3.2.1.207). Catalysed by mannosyl-oligosaccharide alpha-1,3-glucosidase: CTRG_05244.
Step 3: (Glc)1 (GlcNAc)2 (Man)9 (Asn)1 => (GlcNAc)2 (Man)9 (Asn)1. H2O + G00010 <=> D-Glucose + G00011 (R05981, EC 3.2.1.207). Catalysed by mannosyl-oligosaccharide alpha-1,3-glucosidase: CTRG_05244.
Step 4: (GlcNAc)2 (Man)9 (Asn)1 => (GlcNAc)2 (Man)8 (Asn)1. H2O + G00011 <=> D-Mannose + G10694 (R06722, EC 3.2.1.209). Catalysed by endoplasmic reticulum Man9GlcNAc2 1,2-alpha-mannosidase: CTRG_04351.
Step 5: (GlcNAc)2 (Man)8 (Asn)1 => (GlcNAc)2 (Man)5 (Asn)1. Reaction R12479. No gene is listed for this step.

Further reactions
(Glc)3 (GlcNAc)2 (Man)9 (PP-Dol)1 + Protein asparagine => Dolichyl diphosphate + (Glc)3 (GlcNAc)2 (Man)9 (Asn)1. Protein asparagine + G00008 <=> Dolichyl diphosphate + G00009 (R05976, EC 2.4.99.18). Catalysed by dolichyl-diphosphooligosaccharide---protein glycosyltransferase subunit 4: CTRG_01981; dolichyl-diphosphooligosaccharide---protein glycosyltransferase: CTRG_01261; dolichyl-diphosphooligosaccharide---protein glycosyltransferase subunit 1 (ribophorin I): CTRG_02128; dolichyl-diphosphooligosaccharide---protein glycosyltransferase subunit 2 (ribophorin II): CTRG_04572; dolichyl-diphosphooligosaccharide---protein glycosyltransferase subunit DAD1/OST2: CTRG_02065; dolichyl-diphosphooligosaccharide---protein glycosyltransferase subunit 3/6: CTRG_06110, CTRG_02223; dolichyl-diphosphooligosaccharide---protein glycosyltransferase subunit DDOST/WBP1: CTRG_04124.
Dolichol => Dolichyl phosphate. CTP + Dolichol <=> CDP + Dolichyl phosphate (R01018, EC 2.7.1.108). Catalysed by dolichol kinase: CTRG_02548.
GDP-mannose + Dolichyl phosphate => Dolichyl phosphate D-mannose. GDP-mannose + Dolichyl phosphate <=> GDP + Dolichyl phosphate D-mannose (R01009, EC 2.4.1.83). Catalysed by dolichol-phosphate mannosyltransferase: CTRG_03997; dolichol phosphate-mannose biosynthesis regulatory protein: CTRG_02998; dolichol-phosphate mannosyltransferase subunit 3: CTRG_00224.
Dolichyl diphosphate => Dolichyl phosphate. Dolichyl diphosphate + H2O <=> Dolichyl phosphate + Orthophosphate (R01004, EC 3.6.1.43). Catalysed by dolichyldiphosphatase: CTRG_04644.
Polyprenol => Dolichol. Dolichol + NADP+ <=> Polyprenol + NADPH + H+ (R12299, EC 1.3.1.94). Catalysed by 3-oxo-5-alpha-steroid 4-dehydrogenase 3 / polyprenol reductase: CTRG_01961.
ditrans,polycis-Polyprenal => Dolichal. Dolichal + NADP+ <=> ditrans,polycis-Polyprenal + NADPH + H+ (R13444, EC 1.3.1.94). Catalysed by 3-oxo-5-alpha-steroid 4-dehydrogenase 3 / polyprenol reductase: CTRG_01961.

Name of this pathway: N-Glycan biosynthesis - Candida tropicalis
KEGG pathway ctp00510
Class: Metabolism > Glycan biosynthesis and metabolism

N-glycans or asparagine-linked glycans are major constituents of glycoproteins in eukaryotes. N-glycans are covalently attached to asparagine with the consensus sequence of Asn-X-Ser/Thr by an N-glycosidic bond, GlcNAc b1- Asn. Biosynthesis of N-glycans begins on the cytoplasmic face of the ER membrane with the transferase reaction of UDP-GlcNAc and the lipid-like precursor P-Dol (dolichol phosphate) to generate GlcNAc a1- PP-Dol. After sequential addition of monosaccharides by ALG glycosyltransferases, the N-glycan precursor is attached by the OST (oligosaccharyltransferase) complex to the polypeptide chain that is being synthesized and translocated through the ER membrane. The protein-bound N-glycan precursor is subsequently trimmed, extended, and modified in the ER and Golgi by a complex series of reactions catalyzed by membrane-bound glycosidases and glycosyltransferases. N-glycans thus synthesized are classified into three types: high-mannose type, complex type, and hybrid type. Defects in N-glycan biosynthesis lead to a variety of human diseases known as congenital disorders of glycosylation.

Modules complete in this genome
N-glycan precursor biosynthesis (M00055)
N-glycosylation by oligosaccharyltransferase (M00072)
